Lanosterol biosynthesis in Halcyon senegalensis

Class: Terpene metabolism. Proteins placed by automatic annotation (unreviewed entries).

Sub-pathway: lanosterol from farnesyl diphosphate
Step 1 of 3: squalene synthase (EC 2.5.1.21). Genes: Fdft1 (HALSEN_R02319, A0A851YWT5)
  2 (2E,6E)-farnesyl diphosphate + NADPH + H(+) = squalene + 2 diphosphate + NADP(+) [RHEA:32295]
  2 (2E,6E)-farnesyl diphosphate + NADH + H(+) = squalene + 2 diphosphate + NAD(+) [RHEA:32299]
  presqualene diphosphate + NADPH + H(+) = squalene + diphosphate + NADP(+) [RHEA:22232]
  presqualene diphosphate + NADH + H(+) = squalene + diphosphate + NAD(+) [RHEA:22228]
  2 (2E,6E)-farnesyl diphosphate = presqualene diphosphate + diphosphate [RHEA:22672]
Step 2 of 3: squalene monooxygenase (EC 1.14.14.17). Genes: Sqle (HALSEN_R12442, A0A851YM56)
  squalene + reduced [NADPH--hemoprotein reductase] + O2 = (S)-2,3-epoxysqualene + oxidized [NADPH--hemoprotein reductase] + H2O + H(+) [RHEA:25282]
